# Other glycan degradation - Vallitalea guaymasensis
KEGG pathway vgu00511
Organism: Vallitalea guaymasensis (Prokaryotes > Bacteria > Clostridia > Vallitalea)
Projected from a reference pathway through KEGG orthologs, so not all of it need apply to this organism.
Class: Metabolism > Glycan biosynthesis and metabolism

Genes
* HYG85_01150: discoidin domain-containing protein [K01190; EC 3.2.1.23]
* HYG85_01210: DUF4981 domain-containing protein [K01190; EC 3.2.1.23]
* HYG85_03335: glycoside hydrolase family 2 protein [K01190; EC 3.2.1.23]
* HYG85_11280: beta galactosidase jelly roll domain-containing protein [K01190; EC 3.2.1.23]
* HYG85_14640: DUF4981 domain-containing protein [K01190; EC 3.2.1.23]
* HYG85_19210: hypothetical protein [K01190; EC 3.2.1.23]
* HYG85_21375: hypothetical protein [K01190; EC 3.2.1.23]
* HYG85_22325: DUF4982 domain-containing protein [K01190; EC 3.2.1.23]
* HYG85_09815: beta-N-acetylhexosaminidase [K12373; EC 3.2.1.52]
* HYG85_11865: family 20 glycosylhydrolase [K12373; EC 3.2.1.52]
* HYG85_23085: discoidin domain-containing protein [K12373; EC 3.2.1.52]
* HYG85_02630: alpha-mannosidase [K01191; EC 3.2.1.24]
* HYG85_10205: alpha-mannosidase [K01191; EC 3.2.1.24]
* HYG85_20730: alpha-mannosidase [K01191; EC 3.2.1.24]
* HYG85_05170: glycoside hydrolase family 2 protein [K01192; EC 3.2.1.25]
* HYG85_12960: alpha-L-fucosidase [K01206; EC 3.2.1.51]
* HYG85_12970: alpha-L-fucosidase [K01206; EC 3.2.1.51]
* HYG85_22345: alpha-L-fucosidase [K01206; EC 3.2.1.51]
* HYG85_01740: glycoside hydrolase N-terminal domain-containing protein [K15923; EC 3.2.1.51]
* HYG85_13700: glycoside hydrolase N-terminal domain-containing protein [K15923; EC 3.2.1.51]
* HYG85_16425: discoidin domain-containing protein [K01201; EC 3.2.1.45]
